Organism: Streptomyces dangxiongensis. Proteins placed by automatic annotation (unreviewed entries).

Sub-pathway: AMP from ADP
Step 1 of 1: adenylate kinase (EC 2.7.4.3). Genes: adk (D9753_14275, A0A3G2JC17)
  AMP + ATP = 2 ADP [RHEA:12973]

Sub-pathway: AMP from adenine
Step 1 of 1: adenine phosphoribosyltransferase (EC 2.4.2.7). Genes: apt (D9753_29365, A0A3G2JJ10)
  AMP + diphosphate = 5-phospho-alpha-D-ribose 1-diphosphate + adenine [RHEA:16609]

Pathway: AMP biosynthesis via salvage pathway (purine metabolism) in Streptomyces dangxiongensis.
